L-proline biosynthesis in Leptospira borgpetersenii serovar Hardjo-bovis str. JB197

Class: Amino-acid biosynthesis. Proteins placed by automatic annotation (unreviewed entries).

Sub-pathway: L-glutamate 5-semialdehyde from L-glutamate
Step 1 of 2: glutamate 5-kinase (EC 2.7.2.11). Genes: proB (LBJ_2491, Q04Q91)
  L-glutamate + ATP = L-glutamyl 5-phosphate + ADP [RHEA:14877]

Sub-pathway: L-proline from L-glutamate 5-semialdehyde
Step 1 of 1: pyrroline-5-carboxylate reductase (EC 1.5.1.2). Genes: proC (LBJ_0981, Q04TZ8)
  L-proline + NAD(+) = (S)-1-pyrroline-5-carboxylate + NADH + 2 H(+) [RHEA:14105]
  L-proline + NADP(+) = (S)-1-pyrroline-5-carboxylate + NADPH + 2 H(+) [RHEA:14109]
